One subsystem of AGORA2 Ruminococcus sp SR1 5, a genome-scale metabolic model of Ruminococcus sp SR1 5, version 2.01: 4 reactions and 4 genes.

reaction | equation | compartment | EC | gene rule | PMID
Oxaloacetate Decarboxylase | proton + Oxaloacetate -> Carbon dioxide + Pyruvate | cytosol | 1.1.1.38, 1.1.1.40, 4.1.1.-, 4.1.1.3 | 657323.3.peg.320 and 657323.3.peg.321 | -
ATP:(R)-Glycerate 3-Phosphotransferase Ec:2.7.1.31 | ATP + D-glycerate -> 3-Phospho-D-glycerate + ADP + proton | cytosol | 2.7.1.31 | 657323.3.peg.1144 | -
Isocitrate:NADP+ Oxidoreductase (Decarboxylating) Ec:1.1.1.42 | Isocitrate + Nicotinamide adenine dinucleotide phosphate <-> oxalatosuccinate(3-) + proton + Nicotinamide adenine dinucleotide phosphate - reduced | cytosol | 1.1.1.42 | 657323.3.peg.838 | -
Oxalosuccinate:NADP+ Oxidoreductase (Decarboxylating) Ec:1.1.1.42 | oxalatosuccinate(3-) + proton -> 2-Oxoglutarate + Carbon dioxide | cytosol | 1.1.1.42 | 657323.3.peg.838 | -

Genes: 657323.3.peg.320, 657323.3.peg.321, 657323.3.peg.838, 657323.3.peg.1144

Subsystem: Unassigned